trans-zeatin biosynthesis

Organism: Daucus carota subsp. Sativus
Source: CarrotCyc enzyme list, placed on PMN pathways by enzyme name (computationally predicted pathway/genome database)

Identifier: PWY-2681
Synonyms: trans-cytokinin biosynthesis; AMP-dependent cytokinin biosynthesis
Pathway class: Cytokinin Biosynthesis
Evidence in the reference record: computational

Summary (from the reference record of this pathway):
General Background Cytokinins play important physiological roles in plants, from promotion of cell division, to release of lateral buds from apical dominance or delay of senescence. Although their biological activity, signal transduction and metabolism have long been studied, much remains to be uncovered of their genetics and biosynthesis [PMID 11337393]. The natural cytokinins are adenine derivatives and can be classified by the configuration of their N6-side chain as either isoprenoid or aromatic cytokinins. The most prevalent cytokinins by far are those with an unsaturated isoprenoid side chain, and in particular those with a trans-hydroxylated N6-side chain, such as trans-zeatin and its derivatives. In terms of biological activity, it would seem that, at least in the plant Arabidopsis thaliana, two cytokinin species: trans-zeatin (tZ) and N6-dimethylallyladenine (iP), are considered to be active forms. By contrast, cis-zeatin (cZ) exhibits only low or no activity in this plant. It has been suggested that cis-zeatin might contribute to the synthesis of trans-zeatin through interconversion by a zeatin cis-trans-isomerase [PMID 12231873]. The biosynthesis of cis-zeatin is described in cis-zeatin biosynthesis. Multiple routes have been proposed for the biosynthesis of trans-zeatin. One pathway is described here. A second, tRNA pathway has been proposed based on the discovery that some tRNA molecules contain an isopentenyl adenosine (iPA) residue at the site adjacent to the anticodon [PMID 402938]. The modification is catalyzed by an enzyme that has been identified in various organisms including Escherichia coli [PMID 4346747], Saccharomyces cerevisiae [PMID 4311031], Lactobacillus acidophilus [PMID 809333], Homo sapiens [PMID 11111046] and Zea mays [PMID 342386]. About This Pathway The pathway thought to produce the majority of de novo cytokinins utilizes dimethylallyl diphosphate and AMP, ADP or ATP as substrates, and proceeds via the intermediate N6-(Δ2-isopentenyl)-adenosine 5'-monophosphate. The isopentenyl group of dimethylallyl diphosphate is transferred to the N6 of AMP, ADP or ATP, resulting in the production of N6-(Δ2-isopentenyl)-adenosine 5'-monophosphate, N6-(Δ2-isopentenyl)-adenosine 5'-diphosphate and N6-(Δ2-isopentenyl)-adenosine 5'-triphosphate, respectively. These reactions are catalyzed by a single enzyme, adenylate isopentenyltransferase. In Arabidopsis thaliana seven IPT genes have been identified [PMID 11313355, 11479373, 12734720]. It has been shown that an enzyme encoded by the LOG gene removes the phosphoribosyl group from N6-(Δ2-isopentenyl)-adenosine 5'-monophosphate, producing N6-dimethylallyladenine, which can be converted to the active trans-zeatin by a single hydroxylation reaction [PMID 17287810]. In addition, another hydroxylase in known to act on N6-(Δ2-isopentenyl)-adenosine 5'-monophosphate, N6-(Δ2-isopentenyl)-adenosine 5'-diphosphate and N6-(Δ2-isopentenyl)-adenosine 5'-triphosphate, converting them to trans-zeatin ribosides [PMID 15280363]. Following the removal of the phosphate groups from the di- and tri-phosphate forms, the product, trans-zeatin riboside monophosphate, is converted to the active form by the LOG-encoded phosphoribohydrolase [PMID 17287810]. Two possible sources exist for the prenyl group: the mevalonate pathway (MVA) and the methylerythritol phosphate pathway (MEP). In Arabidopsis thaliana, the plastidic MEP pathway is at the origin of the trans-zeatin species, whereas the cis-zeatin derivatives use the cytosolic MVA pathway [PMID 14726522].

Steps:
1. H+ + prenyl diphosphate + ATP => N6-(Δ2-isopentenyl)-adenosine 5'-triphosphate + diphosphate (EC 2.5.1.112; RXN-4303)
   enzyme: dimethylallyl-diphosphate:ATP dimethylallyltransferase, encoded by DCAR_027150, DCAR_005848, DCAR_002745, DCAR_002744, DCAR_012465, DCAR_023653, DCAR_018410, DCAR_024579, DCAR_026736, DCAR_030162
2. N6-(Δ2-isopentenyl)-adenosine 5'-triphosphate + dioxygen + a reduced [NADPH-hemoprotein reductase] => trans-zeatin riboside triphosphate + an oxidized [NADPH-hemoprotein reductase] + H2O (EC 1.14.14; RXN-4304)
   enzyme: isopentenyladenosine-5'-triphosphate-hydroxylase, encoded by DCAR_009372, DCAR_011629
3. trans-zeatin riboside triphosphate + H2O => 2 H+ + trans-zeatin riboside diphosphate + phosphate (RXN-4310)
   no enzyme is linked to this step in the database
4. prenyl diphosphate + ADP => N6-(Δ2-isopentenyl)-adenosine 5'-diphosphate + diphosphate (EC 2.5.1.112; RXN-4305)
   enzyme: dimethylallyl-diphosphate:ADP dimethylallyltransferase, encoded by DCAR_027150, DCAR_005848, DCAR_002745, DCAR_002744, DCAR_012465, DCAR_023653, DCAR_018410, DCAR_024579, DCAR_026736, DCAR_030162
5. N6-(Δ2-isopentenyl)-adenosine 5'-diphosphate + dioxygen + a reduced [NADPH-hemoprotein reductase] => trans-zeatin riboside diphosphate + an oxidized [NADPH-hemoprotein reductase] + H2O (EC 1.14.14; RXN-4306)
   enzyme: isopentenyladenosine-5'-diphosphate-hydroxylase, encoded by DCAR_009372, DCAR_011629
6. trans-zeatin riboside diphosphate + H2O => H+ + trans-zeatin riboside monophosphate + phosphate (RXN-4312)
   no enzyme is linked to this step in the database
   follows step 3
7. prenyl diphosphate + AMP => N6-(Δ2-isopentenyl)-adenosine 5'-monophosphate + diphosphate (EC 2.5.1.27; RXN-4307)
   enzyme: dimethylallyl-diphosphate:AMP dimethylallyltransferase, encoded by DCAR_027150, DCAR_005848, DCAR_002745, DCAR_002744, DCAR_012465, DCAR_023653, DCAR_018410, DCAR_024579, DCAR_026736, DCAR_030162
8. N6-(Δ2-isopentenyl)-adenosine 5'-monophosphate + dioxygen + a reduced [NADPH-hemoprotein reductase] => trans-zeatin riboside monophosphate + an oxidized [NADPH-hemoprotein reductase] + H2O (EC 1.14.14; RXN-4308)
   enzyme: N6-(dimethylallyl)adenosine 5'-phosphate-hydroxylase, encoded by DCAR_009372, DCAR_011629
9. trans-zeatin riboside monophosphate + H2O => trans-zeatin + D-ribofuranose 5-phosphate (RXN-4314)
   enzyme: trans-zeatin riboside monophosphate phosphoribohydrolase, encoded by DCAR_022961, DCAR_003137, DCAR_014986, DCAR_029677, DCAR_013433, DCAR_017476, DCAR_009297, DCAR_020835, DCAR_017701, DCAR_022603
   follows step 6
10. N6-(Δ2-isopentenyl)-adenosine 5'-monophosphate + H2O => D-ribofuranose 5-phosphate + N6-dimethylallyladenine (EC 3.2.2; RXN-4313)
   no enzyme is linked to this step in the database
   follows step 7
11. N6-dimethylallyladenine + H2O + an oxidized electron carrier => trans-zeatin + a reduced two electron carrier (RXN-4317)
   no enzyme is linked to this step in the database

Genes (22): DCAR_027150, DCAR_005848, DCAR_002745, DCAR_002744, DCAR_012465, DCAR_023653, DCAR_018410, DCAR_024579, DCAR_026736, DCAR_030162, DCAR_009372, DCAR_011629, DCAR_022961, DCAR_003137, DCAR_014986, DCAR_029677, DCAR_013433, DCAR_017476, DCAR_009297, DCAR_020835, DCAR_017701, DCAR_022603
